# Protein homeostasis > proteolysis > cysteine-type peptidase activities > C15-class pyrrolidone-carboxylate peptidase

Organism: Calamus simplicifolius
Source: MapMan bin assignment (PLAZA 5.0)

Genes assigned to this bin (11):
CALSI_Maker00001764 CALSI_Maker00043454 CALSI_Maker00029484 CALSI_Maker00031193 CALSI_Maker00020144 CALSI_Maker00017783 CALSI_Maker00024378 CALSI_Maker00045267 CALSI_Maker00023346 CALSI_Maker00046609 CALSI_Maker00014588

Identifier: 19.4.1.4
Parent bin: Protein homeostasis > proteolysis > cysteine-type peptidase activities
